Glycine, serine and threonine metabolism - Lactobacillus acidophilus La-14
KEGG pathway lad00260
Organism: Lactobacillus acidophilus La-14 (Prokaryotes > Bacteria > Bacilli > Lactobacillus)
The steps and any description are KEGG's general ones. This genome's genes are matched to them by orthology.
Class: Metabolism > Amino acid metabolism

Serine is derived from 3-phospho-D-glycerate, an intermediate of glycolysis, and glycine is derived from serine. Threonine is an essential amino acid, which animals cannot synthesize. In bacteria and plants, threonine is derived from aspartate.

Threonine biosynthesis, aspartate => homoserine => threonine (module M00018, complete in this genome):
1. L-Aspartate => 4-Phospho-L-aspartate. ATP + L-Aspartate <=> ADP + 4-Phospho-L-aspartate (R00480, EC 2.7.2.4). Catalysed by aspartate kinase: LA14_0874, LA14_1221.
2. 4-Phospho-L-aspartate => L-Aspartate 4-semialdehyde. L-Aspartate 4-semialdehyde + Orthophosphate + NADP+ <=> 4-Phospho-L-aspartate + NADPH + H+ (R02291, EC 1.2.1.11). Catalysed by aspartate-semialdehyde dehydrogenase: LA14_0881.
3. L-Aspartate 4-semialdehyde <=> L-Homoserine. L-Homoserine + NAD+ <=> L-Aspartate 4-semialdehyde + NADH + H+ (R01773, EC 1.1.1.3). Catalysed by homoserine dehydrogenase: LA14_1219. Alternatively: L-Homoserine + NADP+ <=> L-Aspartate 4-semialdehyde + NADPH + H+ (R01775, EC 1.1.1.3). Catalysed by homoserine dehydrogenase: LA14_1219.
4. L-Homoserine => O-Phospho-L-homoserine. ATP + L-Homoserine <=> ADP + O-Phospho-L-homoserine (R01771, EC 2.7.1.39). Catalysed by homoserine kinase: LA14_1218.
5. O-Phospho-L-homoserine => L-Threonine. O-Phospho-L-homoserine + H2O <=> L-Threonine + Orthophosphate (R01466, EC 4.2.3.1). Catalysed by threonine synthase: LA14_1220.

Further reactions:
  Glycine <=> L-Serine. 5,10-Methylenetetrahydrofolate + Glycine + H2O <=> Tetrahydrofolate + L-Serine (R00945, EC 2.1.2.1). Catalysed by glycine hydroxymethyltransferase: LA14_0254.
  L-Serine => Pyruvate. L-Serine <=> Pyruvate + Ammonia (R00220, EC 4.3.1.17). Catalysed by L-serine dehydratase: LA14_1394, LA14_1395.
  D-Glycerate => 2-Phospho-D-glycerate. D-Glycerate + ATP <=> 2-Phospho-D-glycerate + ADP (R08572, EC 2.7.1.165). Catalysed by glycerate 2-kinase: LA14_0747.
  2-Phospho-D-glycerate <=> 3-Phospho-D-glycerate (R01518, EC 5.4.2.11). Catalysed by 2,3-bisphosphoglycerate-dependent phosphoglycerate mutase: LA14_0180, LA14_0338, LA14_1079.

Modules complete in this genome:
  Threonine biosynthesis, aspartate => homoserine => threonine (M00018)
